MapMan bin: Protein homeostasis > autophagy > phagophore expansion > ATG12-ATG5-ATG16 conjugation system > regulatory factor (ATG5)
Species: Vaccinium macrocarpon
Database: MapMan bin assignment (PLAZA 5.0)
Identifier: 19.3.3.3.2
Parent bin: Protein homeostasis > autophagy > phagophore expansion > ATG12-ATG5-ATG16 conjugation system

Genes assigned to this bin (1):
- vmacro20467
